# Base excision repair - Ornithinimicrobium pratense
KEGG pathway serw03410
Organism: Ornithinimicrobium pratense (Prokaryotes > Bacteria > Actinomycetota > Ornithinimicrobium)
Genes are placed on KEGG's reference pathway by orthology. The organism may not use every step.
Class: Genetic Information Processing > Replication and repair

Genes
- nth (FY030_01580): endonuclease III [K10773; EC 3.2.2.-, 4.2.99.18]
- FY030_12655: uracil-DNA glycosylase [K03648; EC 3.2.2.27]
- FY030_01850: A/G-specific adenine glycosylase [K03575; EC 3.2.2.31]
- FY030_08940: DNA-3-methyladenine glycosylase [K03652; EC 3.2.2.21]
- FY030_00610: Fpg/Nei family DNA glycosylase [K10563; EC 3.2.2.23, 4.2.99.18]
- mutM (FY030_09965): bifunctional DNA-formamidopyrimidine glycosylase/DNA-(apurinic or apyrimidinic site) lyase [K10563; EC 3.2.2.23, 4.2.99.18]
- FY030_03885: Fpg/Nei family DNA glycosylase [K05522; EC 3.2.2.-, 4.2.99.18]
- FY030_10555: Fpg/Nei family DNA glycosylase [K05522; EC 3.2.2.-, 4.2.99.18]
- FY030_01785: DNA-3-methyladenine glycosylase 2 family protein [K13529; EC 3.2.2.21]
- FY030_11195: DNA-3-methyladenine glycosylase I [K01246; EC 3.2.2.20]
- FY030_04580: hypothetical protein [K03649; EC 3.2.2.28]
- FY030_09905: mismatch-specific DNA-glycosylase [K03649; EC 3.2.2.28]
- FY030_02575: uracil-DNA glycosylase [K21929; EC 3.2.2.27]
- FY030_00330: exodeoxyribonuclease III [K01142; EC 3.1.11.2]
- xth (FY030_01325): exodeoxyribonuclease III [K01142; EC 3.1.11.2]
- FY030_13445: hypothetical protein [K01142; EC 3.1.11.2]
- FY030_01335: deoxyribonuclease IV [K01151; EC 3.1.21.2]
- polA (FY030_08585): DNA polymerase I [K02335; EC 2.7.7.7]
- ligA (FY030_03205): NAD-dependent DNA ligase LigA [K01972; EC 6.5.1.2]
